A KEGG organism pathway
Organism: Caenorhabditis remanei (nematode) (Eukaryotes > Animals > other Ecdysozoa > Nematodes)
The steps and any description are KEGG's general ones. This genome's genes are matched to them by orthology.

## Reactions
  GM1 => GM2. GM1 + H2O <=> GM2 + D-Galactose (R06010, EC 3.2.1.23). Catalysed by beta-galactosidase: GCK72_016664.
  GM2 => GM3. GM2 + H2O <=> GM3 + N-Acetyl-D-galactosamine (R06004, EC 3.2.1.52). Catalysed by hexosaminidase: GCK72_023979.

## Other genes on the map
  GCK72_004736: hypothetical protein [K03372; EC 2.3.1.-]

This pathway is Glycosphingolipid biosynthesis - ganglio series - Caenorhabditis remanei (nematode).
KEGG pathway crq00604
Class: Metabolism > Glycan biosynthesis and metabolism
